Nitrate reduction (denitrification) in Dyella thiooxydans

Class: Nitrogen metabolism. Proteins placed by automatic annotation (unreviewed entries).

Sub-pathway: dinitrogen from nitrate
Step 2 of 4: nitrite reductase (NO-forming) (EC 1.7.2.1). Genes: ATSB10_27920 (A0A160N2T7)
  nitric oxide + Fe(III)-[cytochrome c] + H2O = Fe(II)-[cytochrome c] + nitrite + 2 H(+) [RHEA:15233]
